Glutathione metabolism - Kosakonia oryzendophytica
KEGG pathway koo00480
Organism: Kosakonia oryzendophytica (Prokaryotes > Bacteria > Enterobacteria > Kosakonia)
Projected from a reference pathway through KEGG orthologs, so not all of it need apply to this organism.
Only part of this genome's gene assignments is listed here.
Class: Metabolism > Metabolism of other amino acids

Glutathione biosynthesis, glutamate => glutathione (module M00118, complete in this genome)
(1) L-Glutamate => gamma-L-Glutamyl-L-cysteine. ATP + L-Glutamate + L-Cysteine <=> ADP + Orthophosphate + gamma-L-Glutamyl-L-cysteine (R00894, EC 6.3.2.2). Catalysed by glutamate---cysteine ligase: gshA (O9K67_05400); glutamate---cysteine ligase / carboxylate-amine ligase: O9K67_07140.
(2) gamma-L-Glutamyl-L-cysteine => Glutathione. ATP + gamma-L-Glutamyl-L-cysteine + Glycine <=> ADP + Orthophosphate + Glutathione (R00497, EC 6.3.2.3). Catalysed by glutathione synthase: gshB (O9K67_04020).

Further reactions
5-Oxoproline => L-Glutamate. ATP + 5-Oxoproline + 2 H2O <=> ADP + Orthophosphate + L-Glutamate (R00251, EC 3.5.2.9). Catalysed by 5-oxoprolinase (ATP-hydrolysing) subunit A: O9K67_09315, pxpA (O9K67_17230); 5-oxoprolinase (ATP-hydrolysing) subunit B: pxpB (O9K67_17240).
NADPH + Glutathione disulfide => NADP+ + Glutathione. 2 Glutathione + NADP+ <=> Glutathione disulfide + NADPH + H+ (R00115, EC 1.8.1.7). Catalysed by glutathione reductase (NADPH): gorA (O9K67_01160).
Glutathione => Glutathione disulfide. Hydrogen peroxide + 2 Glutathione <=> Glutathione disulfide + 2 H2O (R00274, EC 1.11.1.9). Catalysed by glutathione peroxidase: O9K67_08970, O9K67_14395.
Glutathione => Cys-Gly + L-Glutamate. Glutathione + H2O <=> Cys-Gly + L-Glutamate (R00494, EC 3.4.19.13). Catalysed by gamma-glutamyltranspeptidase / glutathione hydrolase: O9K67_19840.
Cys-Gly => Glycine + L-Cysteine. Cys-Gly + H2O <=> L-Cysteine + Glycine (R00899, EC 3.4.11.1, 3.4.11.2, 3.4.11.23, 3.4.13.-). Catalysed by leucyl aminopeptidase: pepA (O9K67_21845); aminopeptidase N: pepN (O9K67_16015); dipeptidase D: pepD (O9K67_19795); PepB aminopeptidase: pepB (O9K67_06595).
Glutathione + L-Amino acid => (5-L-Glutamyl)-L-amino acid + Cys-Gly. Glutathione + L-Amino acid <=> Cys-Gly + (5-L-Glutamyl)-L-amino acid (R01262, EC 2.3.2.2). Catalysed by gamma-glutamyltranspeptidase / glutathione hydrolase: O9K67_19840.
R-S-Glutathione => R-S-Cysteinylglycine + L-Glutamate. R-S-Glutathione + H2O <=> R-S-Cysteinylglycine + L-Glutamate (R03916, EC 2.3.2.2). Catalysed by gamma-glutamyltranspeptidase / glutathione hydrolase: O9K67_19840.
R-S-Cysteinylglycine => S-Substituted L-cysteine + Glycine. R-S-Cysteinylglycine + H2O <=> S-Substituted L-cysteine + Glycine (R04951, EC 3.4.11.1, 3.4.11.2, 3.4.11.23, 3.4.13.-). Catalysed by leucyl aminopeptidase: pepA; aminopeptidase N: pepN; dipeptidase D: pepD; PepB aminopeptidase: pepB.
Glutathione <=> Cys-Gly + 5-Oxoproline (R11861, EC 4.3.2.7). Catalysed by glutathione-specific gamma-glutamylcyclotransferase: O9K67_11315.
NADP+ => NADPH. Isocitrate + NADP+ <=> 2-Oxoglutarate + CO2 + NADPH + H+ (R00267, EC 1.1.1.42). Catalysed by isocitrate dehydrogenase: icd (O9K67_14865).
NADP+ => NADPH. 6-Phospho-D-gluconate + NADP+ <=> D-Ribulose 5-phosphate + CO2 + NADPH + H+ (R01528, EC 1.1.1.44). Catalysed by 6-phosphogluconate dehydrogenase: gndA (O9K67_08720).
NADP+ => NADPH. beta-D-Glucose 6-phosphate + NADP+ <=> D-Glucono-1,5-lactone 6-phosphate + NADPH + H+ (R02736, EC 1.1.1.363, 1.1.1.49). Catalysed by glucose-6-phosphate 1-dehydrogenase: zwf (O9K67_10375).
Putrescine => Spermidine. S-Adenosylmethioninamine + Putrescine <=> 5'-Methylthioadenosine + Spermidine (R01920, EC 2.5.1.16). Catalysed by spermidine synthase: speE (O9K67_20515).
Cadaverine => Aminopropylcadaverine. S-Adenosylmethioninamine + Cadaverine <=> 5'-Methylthioadenosine + Aminopropylcadaverine (R08359, EC 2.5.1.16). Catalysed by spermidine synthase: speE.

Modules complete in this genome
Glutathione biosynthesis, glutamate => glutathione (M00118)
